A KEGG organism pathway
Organism: Nocardiopsis gilva (Prokaryotes > Bacteria > Actinomycetota > Nocardiopsis)
The steps and any description are KEGG's general ones. This genome's genes are matched to them by orthology.

[Reactions]
* trans,trans-Farnesyl diphosphate => (1E,4S,5E,7R)-Germacra-1(10),5-dien-11-ol. trans,trans-Farnesyl diphosphate + H2O <=> (1E,4S,5E,7R)-Germacra-1(10),5-dien-11-ol + Diphosphate (R07647, EC 4.2.3.22). Catalysed by germacradienol/geosmin synthase: CDO52_17055.
* (1E,4S,5E,7R)-Germacra-1(10),5-dien-11-ol => Geosmin. (1E,4S,5E,7R)-Germacra-1(10),5-dien-11-ol + H2O <=> Geosmin + Acetone (R09487, EC 4.1.99.16). Catalysed by germacradienol/geosmin synthase: CDO52_17055.
* trans,trans-Farnesyl diphosphate => (-)-Germacrene D. trans,trans-Farnesyl diphosphate <=> (-)-Germacrene D + Diphosphate (R07648, EC 4.2.3.75). Catalysed by germacradienol/geosmin synthase: CDO52_17055.

This pathway is Sesquiterpenoid and triterpenoid biosynthesis - Nocardiopsis gilva.
KEGG pathway ngv00909
Class: Metabolism > Metabolism of terpenoids and polyketides
